4-chloronitrobenzene degradation in Laminaria digitata
Subsystem of phaeogem Laminaria digitata MALE, a genome-scale metabolic model of Laminaria digitata. It holds 3 reactions and 4 genes.

1. 2-oxopent-5-chloro-3-enoate decarboxylase
   (3E)-2-chloro-5-oxohex-3-enedioate + H+ => (3E)-5-chloro-2-oxopent-3-enoate + CO2  (cytosol)
   Genes: (L_digitata_M_contig153519_1_1 and L_digitata_M_contig125577_1_1) or (L_digitata_M_contig136558_1_1)

2. 2-oxo-5-chloro-4-pentenoate hydratase
   (3E)-5-chloro-2-oxopent-3-enoate + H2O => 5-chloro-4-hydroxy-2-oxopentanoate  (cytosol)
   Genes: L_digitata_M_contig153519_1_1 and L_digitata_M_contig125577_1_1

3. RXN-8837
   (2Z,4Z)-2-amino-5-chloro-6-oxohexa-2,4-dienoate + NAD+ + H2O => (2Z,4Z)-2-amino-5-chlorohexa-2,4-dienedioate + NADH + 2 H+  (cytosol)
   Genes: L_digitata_M_contig152056_1_1

Genes: L_digitata_M_contig153519_1_1, L_digitata_M_contig125577_1_1, L_digitata_M_contig136558_1_1, L_digitata_M_contig152056_1_1